Tetrahydrofolylpolyglutamate biosynthesis in Lupinus angustifolius

Class: Cofactor biosynthesis. Proteins placed by automatic annotation (unreviewed entries).

Member: tetrahydrofolate synthase (EC 6.3.2.17). Genes: TanjilG_21333 (A0A4P1RMJ5)
  (6S)-5,6,7,8-tetrahydrofolyl-(gamma-L-Glu)(n) + L-glutamate + ATP = (6S)-5,6,7,8-tetrahydrofolyl-(gamma-L-Glu)(n+1) + ADP + phosphate + H(+) [RHEA:10580]
